Organism: Utricularia gibba
Source: MapMan bin assignment (PLAZA 5.0)

Genes assigned to this bin (1):
- unitig_21.g20612

MapMan bin: Protein homeostasis > ubiquitin-proteasome system > ubiquitin-fold protein conjugation > Cullin-based ubiquitylation complexes > CUL4-DDB1 E3 ubiquitin ligase complexes > substrate adaptor activities > substrate adaptor (ASG2)
Identifier: 19.2.2.8.3.4.3
Parent bin: Protein homeostasis > ubiquitin-proteasome system > ubiquitin-fold protein conjugation > Cullin-based ubiquitylation complexes > CUL4-DDB1 E3 ubiquitin ligase complexes > substrate adaptor activities
